GDP-alpha-D-mannose biosynthesis in Naumovozyma castellii

Class: Nucleotide-sugar biosynthesis. Proteins placed by automatic annotation (unreviewed entries).

Sub-pathway: alpha-D-mannose 1-phosphate from D-fructose 6-phosphate
Step 1 of 2: mannose-6-phosphate isomerase (EC 5.3.1.8). Genes: NCAS0A07720 (NCAS_0A07720, G0V782)
  D-mannose 6-phosphate = D-fructose 6-phosphate [RHEA:12356]
Step 2 of 2: phosphomannomutase (EC 5.4.2.8). Genes: NCAS0E01510 (NCAS_0E01510, G0VFF5)
  alpha-D-mannose 1-phosphate = D-mannose 6-phosphate [RHEA:11140]

Sub-pathway: GDP-alpha-D-mannose from alpha-D-mannose 1-phosphate (GTP route)
Step 1 of 1: mannose-1-phosphate guanylyltransferase (EC 2.7.7.13). Genes: NCAS0A02430 (NCAS_0A02430, G0V5R3), NCAS0J01350 (NCAS_0J01350, G0VKS6)
  alpha-D-mannose 1-phosphate + GTP + H(+) = GDP-alpha-D-mannose + diphosphate [RHEA:15229]
